Organism: Novosphingobium lindaniclasticum LE124. Proteins placed by automatic annotation (unreviewed entries).

Sub-pathway: L-leucine from 3-methyl-2-oxobutanoate
Step 1 of 4: 2-isopropylmalate synthase (EC 2.3.3.13). Genes: leuA (L284_20220, T0HAD2)
  3-methyl-2-oxobutanoate + acetyl-CoA + H2O = (2S)-2-isopropylmalate + CoA + H(+) [RHEA:21524]
Step 2 of 4: 3-isopropylmalate dehydratase (EC 4.2.1.33). Genes: leuD (L284_01760, T0HSU1), leuC (L284_01770, T0I4W6)
  (2R,3S)-3-isopropylmalate = (2S)-2-isopropylmalate [RHEA:32287]
Step 3 of 4: 3-isopropylmalate dehydrogenase (EC 1.1.1.85). Genes: leuB (L284_16280, T0HIW1)
  (2R,3S)-3-isopropylmalate + NAD(+) = 4-methyl-2-oxopentanoate + CO2 + NADH [RHEA:32271]
Step 4 of 4: branched-chain-amino-acid transaminase (EC 2.6.1.42). Genes: L284_23480 (T0GTD4)
  L-leucine + 2-oxoglutarate = 4-methyl-2-oxopentanoate + L-glutamate [RHEA:18321]
  L-valine + 2-oxoglutarate = 3-methyl-2-oxobutanoate + L-glutamate [RHEA:24813]
  L-isoleucine + 2-oxoglutarate = (S)-3-methyl-2-oxopentanoate + L-glutamate [RHEA:24801]

Pathway: L-leucine biosynthesis (amino-acid biosynthesis) in Novosphingobium lindaniclasticum LE124.
